A KEGG organism pathway
Organism: Thalassolituus hydrocarboniclasticus (Prokaryotes > Bacteria > other Gammaproteobacteria > Thalassolituus)
Projected from a reference pathway through KEGG orthologs, so not all of it need apply to this organism.
Only part of this genome's gene assignments is listed here.

Reaction sequence 1 (genes listed for only part of it)
1. GTP => 2,5-Diamino-6-(5-phospho-D-ribosylamino)pyrimidin-4(3H)-one. GTP + 4 H2O <=> Formate + 2,5-Diamino-6-(5-phospho-D-ribosylamino)pyrimidin-4(3H)-one + 2 Orthophosphate (R00425, EC 3.5.4.25). Catalysed by GTP cyclohydrolase II: ribA (HUF19_01895); 3,4-dihydroxy 2-butanone 4-phosphate synthase / GTP cyclohydrolase II: ribB (HUF19_02920).
2. 2,5-Diamino-6-(5-phospho-D-ribosylamino)pyrimidin-4(3H)-one => 5-Amino-6-(5'-phosphoribosylamino)uracil. 2,5-Diamino-6-(5-phospho-D-ribosylamino)pyrimidin-4(3H)-one + H2O <=> 5-Amino-6-(5'-phosphoribosylamino)uracil + Ammonia (R03459, EC 3.5.4.26). Catalysed by diaminohydroxyphosphoribosylaminopyrimidine deaminase / 5-amino-6-(5-phosphoribosylamino)uracil reductase: ribD (HUF19_02930).
3. 5-Amino-6-(5'-phosphoribosylamino)uracil => 5-Amino-6-(5'-phospho-D-ribitylamino)uracil. 5-Amino-6-(5'-phospho-D-ribitylamino)uracil + NADP+ <=> 5-Amino-6-(5'-phosphoribosylamino)uracil + NADPH + H+ (R03458, EC 1.1.1.193). Catalysed by diaminohydroxyphosphoribosylaminopyrimidine deaminase / 5-amino-6-(5-phosphoribosylamino)uracil reductase: ribD.
4. 5-Amino-6-(5'-phospho-D-ribitylamino)uracil => 5-Amino-6-(1-D-ribitylamino)uracil. Reaction R07280.
5. New starting compound: D-Ribulose 5-phosphate => L-3,4-Dihydroxybutan-2-one 4-phosphate. D-Ribulose 5-phosphate <=> L-3,4-Dihydroxybutan-2-one 4-phosphate + Formate (R07281, EC 4.1.99.12). Catalysed by 3,4-dihydroxy 2-butanone 4-phosphate synthase / GTP cyclohydrolase II: ribB.
6. 5-Amino-6-(1-D-ribitylamino)uracil + L-3,4-Dihydroxybutan-2-one 4-phosphate => 6,7-Dimethyl-8-(D-ribityl)lumazine. Reaction R04457.
7. 6,7-Dimethyl-8-(D-ribityl)lumazine => Riboflavin. Reaction R00066.
8. Riboflavin => FMN. ATP + Riboflavin <=> ADP + FMN (R00549, EC 2.7.1.26). Catalysed by riboflavin kinase / FMN adenylyltransferase: ribF (HUF19_03925).
9. FMN => FAD. ATP + FMN <=> Diphosphate + FAD (R00161, EC 2.7.7.2). Catalysed by riboflavin kinase / FMN adenylyltransferase: ribF.

Further reactions
- Dimethylallyl diphosphate => Dimethylallyl phosphate. Dimethylallyl diphosphate + H2O <=> Dimethylallyl phosphate + Orthophosphate (R12896, EC 3.6.1.-). Catalysed by ADP-ribose diphosphatase: nudF (HUF19_17195).

The pathway described above: Riboflavin metabolism - Thalassolituus hydrocarboniclasticus
KEGG pathway twan00740
Class: Metabolism > Metabolism of cofactors and vitamins

Modules complete in this genome
- Riboflavin biosynthesis, plants and bacteria, GTP => riboflavin/FMN/FAD (M00125)
